A KEGG organism pathway
Organism: Oryzias latipes (Japanese medaka) (Eukaryotes > Animals > Fishes > other Teleostei)
Derived from the reference map by orthology, which does not show that the pathway is active here.

Genes:
  101157860: membrane cofactor protein isoform X1 [K04007]
  101164241: uncharacterized protein LOC101164241 isoform X1 [K05413]
  vsig8b (101163746): coxsackievirus and adenovirus receptor homolog [K06788]

The pathway described above: Virion - Adenovirus - Oryzias latipes (Japanese medaka)
KEGG pathway ola03267
Class: Genetic Information Processing > Information processing in viruses
